RNA processing > mRNA silencing > miRNA pathway > miRNA recruiting factor (AGO1/AGO10)
Triticum aestivum, MapMan bin assignment (PLAZA 5.0)

Identifier: 16.9.2.7
Parent bin: RNA processing > mRNA silencing > miRNA pathway

Genes assigned to this bin (20):
LOC123172569 LOC123137655 LOC123146363 LOC123148122 LOC123046293 LOC123144342 LOC123157485 LOC123127972 LOC123127266 LOC123158067 LOC123147595 LOC123164447 LOC123166432 LOC123165802 LOC123145070 LOC123140132 LOC123136895 LOC123149841 LOC123054155 LOC123190046
